A KEGG organism pathway
Organism: Streptomyces albidoflavus (Prokaryotes > Bacteria > Actinomycetota > Streptomyces)
Projected from a reference pathway through KEGG orthologs, so not all of it need apply to this organism.

## Reaction sequence 1
1. Acetyl-CoA <=> Acetyl phosphate. Acetyl-CoA + Orthophosphate <=> CoA + Acetyl phosphate (R00230, EC 2.3.1.8). Catalysed by phosphate acetyltransferase: XNR_1408.
2. Acetyl phosphate <=> Acetate. ATP + Acetate <=> ADP + Acetyl phosphate (R00315, EC 2.7.2.1). Catalysed by acetate kinase: XNR_1409.

## Further reactions
* L-Cysteate => Taurine. L-Cysteate <=> Taurine + CO2 (R01682, EC 4.1.1.15). Catalysed by glutamate decarboxylase: XNR_0119, XNR_4602.
* 2-Oxoglutarate + Taurine => L-Glutamate + Sulfoacetaldehyde. Taurine + 2-Oxoglutarate <=> Sulfoacetaldehyde + L-Glutamate (R01684, EC 2.6.1.55). Catalysed by taurine---2-oxoglutarate transaminase: XNR_2767.
* L-Glutamate => 2-Oxoglutarate. L-Glutamate + NAD+ + H2O <=> 2-Oxoglutarate + Ammonia + NADH + H+ (R00243, EC 1.4.1.2). Catalysed by glutamate dehydrogenase: XNR_1879.
* Taurine => 5-L-Glutamyl-taurine. (5-L-Glutamyl)-peptide + Taurine <=> Peptide + 5-L-Glutamyl-taurine (R01687, EC 2.3.2.2). Catalysed by gamma-glutamyltranspeptidase / glutathione hydrolase: XNR_0482, XNR_0492.
* Taurine => Aminoacetaldehyde + Sulfite. Taurine + 2-Oxoglutarate + Oxygen <=> Sulfite + Aminoacetaldehyde + Succinate + CO2 (R05320, EC 1.14.11.17). Catalysed by taurine dioxygenase: XNR_5584.
* L-Alanine <=> Pyruvate. L-Alanine + NAD+ + H2O <=> Pyruvate + Ammonia + NADH + H+ (R00396, EC 1.4.1.1). Catalysed by alanine dehydrogenase: XNR_5051.
* 3-Sulfino-L-alanine => Hypotaurine. 3-Sulfino-L-alanine <=> Hypotaurine + CO2 (R02466, EC 4.1.1.15). Catalysed by glutamate decarboxylase: XNR_0119, XNR_4602.

The pathway described above: Taurine and hypotaurine metabolism - Streptomyces albidoflavus
KEGG pathway salb00430
Class: Metabolism > Metabolism of other amino acids

## Modules complete in this genome
* Phosphate acetyltransferase-acetate kinase pathway, acetyl-CoA => acetate (M00579)
